Siroheme biosynthesis in Paenochrobactrum gallinarii

Class: Porphyrin-containing compound metabolism. Proteins placed by automatic annotation (unreviewed entries).

Sub-pathway: sirohydrochlorin from precorrin-2
Step 1 of 1: precorrin-2 dehydrogenase (EC 1.3.1.76). Genes: FHS77_002284 (A0A841M1P4)
  precorrin-2 + NAD(+) = sirohydrochlorin + NADH + 2 H(+) [RHEA:15613]

Not placed at a step:
Other members. Genes: FHS77_000256 (A0A841M0V2)
